RNA processing > pre-mRNA splicing > U2-type-intron-specific major spliceosome > U4/U6 small nuclear ribonucleoprotein particle (snRNP) > protein factor (PRPF4)
Coffea canephora, MapMan bin assignment (PLAZA 5.0)

Identifier: 16.2.1.3.2
Parent bin: RNA processing > pre-mRNA splicing > U2-type-intron-specific major spliceosome > U4/U6 small nuclear ribonucleoprotein particle (snRNP)

Genes assigned to this bin (1):
- Cc06_g18350
